A KEGG organism pathway
Organism: Cellulophaga algicola (Prokaryotes > Bacteria > Bacteroidota > Cellulophaga)
The steps and any description are KEGG's general ones. This genome's genes are matched to them by orthology.

[Reaction sequence 1 (genes listed for only part of it)]
(1) Triacylglycerol => 1,2-Diacyl-sn-glycerol. Triacylglycerol + H2O <=> 1,2-Diacyl-sn-glycerol + Fatty acid (R02250, EC 3.1.1.3). Catalysed by triacylglycerol lipase: Celal_0714.
(2) 1,2-Diacyl-sn-glycerol => 1-Acylglycerol. 1,2-Diacyl-sn-glycerol + H2O <=> 1-Acylglycerol + Fatty acid (R02687, EC 3.1.1.3). Catalysed by triacylglycerol lipase: Celal_0714.
(3) 1-Acylglycerol => Glycerol. Reaction R01351. No gene is listed for this step.

[Further reactions]
  1-Acyl-sn-glycerol 3-phosphate => Phosphatidate. Phosphatidate + CoA <=> 1-Acyl-sn-glycerol 3-phosphate + Acyl-CoA (R02241, EC 2.3.1.51). Catalysed by 1-acyl-sn-glycerol-3-phosphate acyltransferase: Celal_1724, Celal_1522.
  Glycerol => sn-Glycerol 3-phosphate. ATP + Glycerol <=> ADP + sn-Glycerol 3-phosphate (R00847, EC 2.7.1.30). Catalysed by glycerol kinase: Celal_0754.
  1,2-Diacyl-sn-glycerol => Phosphatidate. ATP + 1,2-Diacyl-sn-glycerol <=> ADP + Phosphatidate (R02240, EC 2.7.1.107). Catalysed by diacylglycerol kinase (ATP): Celal_3624.
  Digalactosyl-diacylglycerol => 1,2-Diacyl-3-beta-D-galactosyl-sn-glycerol. Digalactosyl-diacylglycerol + H2O <=> 1,2-Diacyl-3-beta-D-galactosyl-sn-glycerol + D-Galactose (R04470, EC 3.2.1.22). Catalysed by alpha-galactosidase: Celal_0756.
  D-Glyceraldehyde <=> D-Glycerate. D-Glyceraldehyde + NAD+ + H2O <=> D-Glycerate + NADH + H+ (R01752, EC 1.2.1.3). Catalysed by aldehyde dehydrogenase (NAD+): Celal_3659.
  D-Glycerate => 2-Phospho-D-glycerate. D-Glycerate + ATP <=> 2-Phospho-D-glycerate + ADP (R08572, EC 2.7.1.165). Catalysed by glycerate 2-kinase: Celal_3853.

[Compounds on the reference map, across all species]
UDP-glucose; Acyl-CoA; sn-Glycerol 3-phosphate; D-Glucose 1-phosphate; Glycerone phosphate; Glycerol; Fatty acid; Acyl-[acyl-carrier protein]; Glycerone; 3-Phospho-D-glycerate; D-Glycerate; Phosphatidate; Triacylglycerol; D-Glyceraldehyde; 2-Phospho-D-glycerate; 1,2-Diacyl-sn-glycerol; 1-Acyl-sn-glycerol 3-phosphate; 3-Hydroxypropanal; 1-Acylglycerol; Acyl phosphate; Propane-1,3-diol; 1,2-Diacyl-3-beta-D-galactosyl-sn-glycerol; 3-D-Glucosyl-1,2-diacylglycerol; 2-Acyl-3-O-(beta-D-galactosyl)-sn-glycerol; 1,2-Diacyl-3-[3-(alpha-D-N-acetylneuraminyl)-beta-D-galactosyl]-sn-glycerol; 3-beta-D-Galactosyl-sn-glycerol; Digalactosyl-diacylglycerol; Acyl1-monogalactosyl-diacylglycerol; Diglucosyldiacylglycerol; Glycerophosphoglycoglycerolipid; Lipoteichoic acid; 1,2-Diacyl-3-alpha-D-glucosyl-sn-glycerol; alpha-Kojibiosyldiacylglycerol; UDP-6-sulfoquinovose; Sulfoquinovosyldiacylglycerol; Glycerophosphoglycoglycerolipid; Lipoteichoic acid; 1,2-Diacyl-3-O-[beta-D-galactosyl-(1->6)-beta-D-galactosyl]-sn-glycerol

The pathway described above: Glycerolipid metabolism - Cellulophaga algicola
KEGG pathway cao00561
Class: Metabolism > Lipid metabolism

[Related pathways]
  Glycolysis / Gluconeogenesis; Fatty acid degradation; Glycerophospholipid metabolism
